Siroheme biosynthesis in Paenibacillus agilis

Class: Porphyrin-containing compound metabolism. Proteins placed by automatic annotation (unreviewed entries).

Sub-pathway: sirohydrochlorin from precorrin-2
Step 1 of 1: precorrin-2 dehydrogenase (EC 1.3.1.76). Genes: FPZ44_22430 (A0A559IIA0)
  precorrin-2 + NAD(+) = sirohydrochlorin + NADH + 2 H(+) [RHEA:15613]
